Pyridoxamine anabolism

Organism: Hordeum vulgare
Source: Plant Reactome R-HVU-1119303

Inferred computationally, by protein orthology, from the curated rice pathway; names of forms and residue numbers follow that pathway's proteins.

Parent pathway: Cofactor biosyntheses

Steps:

1. Pyridoxal kinase
Inputs: ATP + PXL
Outputs: ADP + PXLP
Compartment: cytosol
Catalyst: LOC123452885, pyridoxal kinase activity (EC 2.7.1.35)
Where:
  PXL = pyridoxal
  PXLP = pyridoxal 5'-phosphate(2-)

Genes (1): LOC123452885